Organism: Pollutimonas subterranea. Proteins placed by automatic annotation (unreviewed entries).

Sub-pathway: L-glutamate 5-semialdehyde from L-glutamate
Step 1 of 2: glutamate 5-kinase (EC 2.7.2.11). Genes: proB (CR159_08360, A0A2N4U616)
  L-glutamate + ATP = L-glutamyl 5-phosphate + ADP [RHEA:14877]
Step 2 of 2: glutamate-5-semialdehyde dehydrogenase (EC 1.2.1.41). Genes: proA (CR159_01695, A0A2N4U9R1)
  L-glutamate 5-semialdehyde + phosphate + NADP(+) = L-glutamyl 5-phosphate + NADPH + H(+) [RHEA:19541]

Sub-pathway: L-proline from L-glutamate 5-semialdehyde
Step 1 of 1: pyrroline-5-carboxylate reductase (EC 1.5.1.2). Genes: proC (CR159_14805, A0A2N4U1Y5)
  L-proline + NADP(+) = (S)-1-pyrroline-5-carboxylate + NADPH + 2 H(+) [RHEA:14109]
  L-proline + NAD(+) = (S)-1-pyrroline-5-carboxylate + NADH + 2 H(+) [RHEA:14105]

Pathway: L-proline biosynthesis (amino-acid biosynthesis) in Pollutimonas subterranea.
